Pathway: Mismatch repair - Methanothermus sociabilis JCM 10723
KEGG pathway msoc03430
Organism: Methanothermus sociabilis JCM 10723 (Prokaryotes > Archaea > Methanobacteriota > Methanobacteriales)
The steps and any description are KEGG's general ones. This genome's genes are matched to them by orthology.
Only part of this genome's gene assignments is listed here.
Class: Genetic Information Processing > Replication and repair

Genes
pcn (JCM10723_07240): proliferating cell nuclear antigen [K04802]
